Glycolysis in Filimonas lacunae DSM 21054
Subsystem of EMBL GEMs Filimonas lacunae DSM 21054, a genome-scale metabolic model of Filimonas lacunae DSM 21054. It holds 3 reactions and 3 genes.
The model file names no subsystems; reactions are grouped by the subsystem or pathway that their identifiers have in BiGG, VMH, KEGG or MetaCyc, so a group may be only a fragment of its pathway.

reaction | equation | compartment | EC | gene rule | PMID
2DHGLCK: Dehydrogluconokinase | ATP + 2 H+ + 2-Dehydro-D-gluconate => ADP + 6-Phospho-2-dehydro-D-gluconate | cytosol | 2.7.1.13 | - | -
PGLCNDH: Phosphogluconate 2 dehydrogenase | NADPH + 6-Phospho-2-dehydro-D-gluconate <=> 6-Phospho-D-gluconate + 2 H+ + NADP+ | cytosol | 1.1.1.43 | WP_076381861.1 | -
GADktpp | FAD [cytosol] + D-Gluconate [periplasm] <=> FADH2 [cytosol] + 2-Dehydro-D-gluconate [periplasm] | several | 1.1.99.3 | WP_076374722.1 and WP_076379890.1 | -